Target: Mtap
Organism: Rattus norvegicus (translated from human by orthology)
Identifier: A0A0G2K583

Regulation collected from pathway and interaction resources:
Myc (Myc proto-oncogene protein) activates Mtap [SPIKE; PMID 17093053]
A0A0G2JSI8 regulates transcription of Mtap [HTRIdb; PMID 20610535]
Ctnnb1 induces transcription of Mtap [TFactS; PMID 15492751]
Foxp3 regulates transcription of Mtap [HTRIdb; PMID 20554955]
Binding partners, no direction known: Mylip [HPRD, SPIKE; PMID 12826659, 16189514]